A KEGG organism pathway
Organism: Malurus melanocephalus (red-backed fairy wren) (Eukaryotes > Animals > Birds > Passeriformes)
Projected from a reference pathway through KEGG orthologs, so not all of it need apply to this organism.

## Interactions and regulation (reference wiring, genes placed by orthology)
CASP3 activates XKR8 group (XKR8, XKR9, XKR7, XKR4, 130580682 [XKR4_6_7]).
CASP3 inhibits ATP8A1 group (ATP8A1, ATP8A2, ATP11C, ATP11B, ATP11A).
XKR8 group binds BSG.
XKR8 group changes state to Phosphatidylserine.
Phosphatidylserine binds MFGE8, GAS6, PROS1, HAVCR2 and STAB1/STAB2.
MFGE8 binds ITGAV.
ITGAV binds ITGB3/ITGB5.
ITGB3/ITGB5 binds PTK2.
PTK2 phosphorylates BCAR1.
BCAR1 binds CRK/CRKL.
CRK/CRKL activates 130580732 [DOCK1] by binding.
130580732 [DOCK1] activates RAC1.
RAC1 activates ABCA7/ABCA1.
GAS6 binds MERTK and TYRO3.
MERTK indirectly activates MAPK1.
MAPK1 indirectly induces expression of PTGS2 and ATP2A2/ATP2A3.
PTGS2 indirectly activates Prostaglandin E2.
Prostaglandin E2 activates PTGER2/PTGER4.
PTGER2/PTGER4 indirectly activates CREB1.
ATP2A2/ATP2A3 indirectly inhibits CAMK2D group (CAMK2D, CAMK2A, CAMK2G, CAMK2B).
CAMK2D group phosphorylates MAPK11 group (MAPK11, MAPK12, MAPK13, MAPK14).
MAPK11 group phosphorylates 130587039 [MAPKAPK2].
130587039 [MAPKAPK2] changes state to ALOX5 (phosphorylation).
PROS1 binds MERTK and TYRO3.
HAVCR2 activates RAC1.
STAB1/STAB2 binds GULP1.
GULP1 activates RAC1.
ATP8A1 group binds CDC50A.
ATP8A1 group changes state to Phosphatidylserine.
ATP binds P2RY2/P2RY6.
UTP binds P2RY2/P2RY6.
Sphingosine 1-phosphate binds S1PR1.
S1PR1 activates NFATC2/NFATC1/NFATC3.
NFATC2/NFATC1/NFATC3 induces expression of HIF1A/ARNT.
130579498 [CX3CL1] binds CX3CR1.
CX3CR1 indirectly induces expression of MERTK.
ANO6 group (ANO6, ANO3, ANO4, ANO5, ANO9) changes state to Phosphatidylserine.
CALR binds LRP1 and C1QA/C1QB/C1QC.
C1QA/C1QB/C1QC binds LRP1 and SCARF1.
LRP1 binds GULP1.
SCARF1 binds GULP1.
CD47 binds 130573565 [SIRPA_B1_G].
130573565 [SIRPA_B1_G] activates PTPN6, PTPN11 and PECAM1.
PECAM1 activates PTPN6.
PECAM1 binds PECAM1.
ADAM17 group (ADAM17, ADAM10, ADAM9, 130583489 [ADAM9]) inhibits MERTK.
MEGF10/MEGF11 binds C1QA/C1QB/C1QC and GULP1.
JAK2 phosphorylates MAPK1.
MAPK1 activates CEBPB.
CEBPB induces expression of PPARG.
PPARG binds RXRA.
PPARG induces expression of MERTK, GAS6 and MFGE8.
MAP2K1/MAP2K2 phosphorylates MAPK1.
RAB5A group (RAB5A, RAB5C, 130586890 [RAB5B], 130588081 [RAB5B]) binds TGFBRAP1 group (TGFBRAP1, VPS8, VPS11, VPS16, VPS18, VPS33A).
DUSP8 group (DUSP8, DUSP16, DUSP7, DUSP4, DUSP5) inhibits MAPK1.
NAD+ activates SIRT1.
SIRT1 activates PBX1.
PBX1 induces expression of 130586769 [IL10]/130587040 [IL10].
SLC66A1 changes state to L-Arginine.
VPS11 group (VPS11, VPS16, VPS18, VPS33A, VPS39, VPS41) binds RAB7A/RAB7B.
LIPA/130585744 [LIPA]/130576367 [LIPA] activates NR1H3 and PPARD/PPARG.
NR1H3 induces expression of ABCA7/ABCA1.
PLA2G15 activates PPARD/PPARG.

## Genes
CASP3 (130575942): caspase-3 [K02187; EC 3.4.22.56]
CASP7 (130575969): caspase-7 [K04397; EC 3.4.22.60]
PANX1 (130578135): pannexin-1 [K03443]
P2RY2 (130574749): P2Y purinoceptor 2 [K04269]
P2RY6 (130574750): P2Y purinoceptor 6 isoform X1 [K04272]
SPHK1 (130581083): sphingosine kinase 1 [K04718; EC 2.7.1.91]
S1PR1 (130572552): sphingosine 1-phosphate receptor 1 [K04288]
PLA2G6 (130587278): 85/88 kDa calcium-independent phospholipase A2 isoform X1 [K16343; EC 3.1.1.4]
ABCA7 (130580228): phospholipid-transporting ATPase ABCA7 [K05641]
ABCA1 (130584925): phospholipid-transporting ATPase ABCA1 isoform X1 [K05641]
GPR132 (130579646): probable G-protein coupled receptor 132 [K08426]
ADAM17 (130576652): disintegrin and metalloproteinase domain-containing protein 17 [K06059; EC 3.4.24.86]
ADAM10 (130583428): disintegrin and metalloproteinase domain-containing protein 10 [K06704; EC 3.4.24.81]
130579498: fractalkine-like [K05508]
CX3CR1 (130580027): CX3C chemokine receptor 1 [K04192]
NFATC2 (130581389): nuclear factor of activated T-cells, cytoplasmic 2 isoform X1 [K17332]
NFATC1 (130580403): nuclear factor of activated T-cells, cytoplasmic 1 isoform X1 [K04446]
NFATC3 (130572725): nuclear factor of activated T-cells, cytoplasmic 3 isoform X1 [K17333]
HIF1A (130580947): hypoxia-inducible factor 1-alpha [K08268]
ARNT (130586599): aryl hydrocarbon receptor nuclear translocator isoform X1 [K09097]
JAK2 (130581802): tyrosine-protein kinase JAK2 [K04447; EC 2.7.10.2]
MAPK1 (130575269): mitogen-activated protein kinase 1 [K04371; EC 2.7.11.24]
CEBPB (130586720): CCAAT/enhancer-binding protein beta [K10048]
PPARG (130582954): peroxisome proliferator-activated receptor gamma [K08530]
RXRA (130576684): retinoic acid receptor RXR-alpha [K08524]
MFGE8 (130573401): lactadherin isoform X1 [K17253]
GAS6 (130572183): growth arrest-specific protein 6 [K05464]
MERTK (130582864): tyrosine-protein kinase Mer isoform X1 [K05117; EC 2.7.10.1]
THBS1 (130578754): thrombospondin-1 [K16857]
MAP2K1 (130577141): dual specificity mitogen-activated protein kinase kinase 1 [K04368; EC 2.7.12.2]
MAP2K2 (130586756): dual specificity mitogen-activated protein kinase kinase 2 [K04369; EC 2.7.12.2]
PTGS2 (130584975): prostaglandin G/H synthase 2 [K11987; EC 1.14.99.1]
PTGER2 (130585684): prostaglandin E2 receptor EP2 subtype [K04259]
PTGER4 (130572787): prostaglandin E2 receptor EP4 subtype [K04261]
CREB1 (130582806): cyclic AMP-responsive element-binding protein 1 isoform X1 [K05870]
ATP2A2 (130580347): sarcoplasmic/endoplasmic reticulum calcium ATPase 2 isoform X1 [K05853; EC 7.2.2.10]
ATP2A3 (130579016): sarcoplasmic/endoplasmic reticulum calcium ATPase 3 isoform X1 [K05853; EC 7.2.2.10]
CAMK2D (130581408): calcium/calmodulin-dependent protein kinase type II subunit delta isoform X1 [K04515; EC 2.7.11.17]
CAMK2A (130579349): calcium/calmodulin-dependent protein kinase type II subunit alpha [K04515; EC 2.7.11.17]
CAMK2G (130579898): calcium/calmodulin-dependent protein kinase type II subunit gamma [K04515; EC 2.7.11.17]
CAMK2B (130585268): calcium/calmodulin-dependent protein kinase type II subunit beta [K04515; EC 2.7.11.17]
MAPK11 (130580941): mitogen-activated protein kinase 11 isoform X1 [K04441; EC 2.7.11.24]
MAPK12 (130580960): mitogen-activated protein kinase 12 isoform X1 [K04441; EC 2.7.11.24]
MAPK13 (130584323): mitogen-activated protein kinase 13 [K04441; EC 2.7.11.24]
MAPK14 (130584324): mitogen-activated protein kinase 14 isoform X1 [K04441; EC 2.7.11.24]
130587039: MAP kinase-activated protein kinase 2-like [K04443; EC 2.7.11.1]
ALOX5 (130578798): polyunsaturated fatty acid 5-lipoxygenase [K00461; EC 1.13.11.34]
DUSP8 (130577067): dual specificity protein phosphatase 8 isoform X1 [K04459; EC 3.1.3.16, 3.1.3.48]
DUSP16 (130577827): dual specificity protein phosphatase 16 [K04459; EC 3.1.3.16, 3.1.3.48]
DUSP7 (130578619): dual specificity protein phosphatase 7 [K04459; EC 3.1.3.16, 3.1.3.48]
DUSP4 (130578931): dual specificity protein phosphatase 4 [K04459; EC 3.1.3.16, 3.1.3.48]
DUSP5 (130579048): dual specificity protein phosphatase 5 [K04459; EC 3.1.3.16, 3.1.3.48]
ANO6 (130573616): LOW QUALITY PROTEIN: anoctamin-6 [K19500]
ANO3 (130581585): anoctamin-3 [K19498]
ANO4 (130584993): anoctamin-4 [K19499]
ANO5 (130583389): anoctamin-5 isoform X1 [K19480]
ANO9 (130581676): anoctamin-9 [K19503]
BSG (130580177): LOW QUALITY PROTEIN: basigin isoform X1 [K06535]
XKR8 (130581898): XK-related protein 8 [K26813]
XKR9 (130572292): XK-related protein 9 [K26814]
XKR7 (130573435): XK-related protein 7 [K26811]
XKR4 (130573838): XK-related protein 4 [K26811]
130580682: XK-related protein 6 [K26811]
ATP8A1 (130576826): phospholipid-transporting ATPase IA isoform X1 [K14802; EC 7.6.2.1]
ATP8A2 (130573899): phospholipid-transporting ATPase IB isoform X1 [K14802; EC 7.6.2.1]
ATP11C (130584872): LOW QUALITY PROTEIN: phospholipid-transporting ATPase IG [K26934; EC 7.6.2.1]
ATP11B (130574092): phospholipid-transporting ATPase IF isoform X1 [K26934; EC 7.6.2.1]
ATP11A (130589160): phospholipid-transporting ATPase IH isoform X1 [K26934; EC 7.6.2.1]
CDC50A (130575357): cell cycle control protein 50A [K26935]
PROS1 (130578823): vitamin K-dependent protein S [K03908]
ITGAV (130583831): integrin alpha-V [K06487]
ITGB3 (130583463): integrin beta-3 isoform X1 [K06493]
ITGB5 (130574996): integrin beta-5 [K06588]
TYRO3 (130573341): tyrosine-protein kinase receptor TYRO3 [K05116; EC 2.7.10.1]
HAVCR2 (130581264): hepatitis A virus cellular receptor 2 isoform X1 [K20413]
STAB1 (130578569): stabilin-1 [K19020]
STAB2 (130584780): stabilin-2 [K19013]
PTK2 (130575336): focal adhesion kinase 1 isoform X1 [K05725; EC 2.7.10.2]
BCAR1 (130572693): breast cancer anti-estrogen resistance protein 1 isoform X1 [K05726]
CRK (130586163): adapter molecule crk isoform X1 [K04438]
CRKL (130578027): crk-like protein [K04438]
130580732: dedicator of cytokinesis protein 1 isoform X1 [K13708]
RAC1 (130582230): ras-related C3 botulinum toxin substrate 1 isoform X1 [K04392]
ADAM9 (130585795): disintegrin and metalloproteinase domain-containing protein 9 [K06834; EC 3.4.24.-]
130583489: disintegrin and metalloproteinase domain-containing protein 9-like [K06834; EC 3.4.24.-]
CALR (130588090): calreticulin [K08057]
C1QA (130582497): complement C1q subcomponent subunit A [K03986]
C1QB (130582498): complement C1q subcomponent subunit B [K03987]
C1QC (130582499): complement C1q subcomponent subunit C [K03988]
LRP1 (130586728): prolow-density lipoprotein receptor-related protein 1 [K04550]
MEGF10 (130580626): multiple epidermal growth factor-like domains protein 10 [K24068]
MEGF11 (130577126): multiple epidermal growth factor-like domains protein 11 [K24068]
SCARF1 (130582693): scavenger receptor class F member 1 [K24318]
GULP1 (130583398): PTB domain-containing engulfment adapter protein 1 isoform X1 [K23285]
RAB17 (130588856): LOW QUALITY PROTEIN: ras-related protein Rab-17 [K07909]
RAB5A (130582771): ras-related protein Rab-5A [K07887]
130586890: ras-related protein Rab-5B-like [K07888]
130588081: ras-related protein Rab-5B [K07888]
RAB5C (130581432): ras-related protein Rab-5C [K07889]
TGFBRAP1 (130575538): transforming growth factor-beta receptor-associated protein 1 [K20177]
VPS8 (130581499): vacuolar protein sorting-associated protein 8 homolog isoform X1 [K20178]
VPS11 (130581092): vacuolar protein sorting-associated protein 11 homolog [K20179]
VPS16 (130587595): vacuolar protein sorting-associated protein 16 homolog [K20180]
VPS18 (130573212): vacuolar protein sorting-associated protein 18 homolog [K20181]
VPS33A (130580340): vacuolar protein sorting-associated protein 33A [K20182]
RAB14 (130577524): ras-related protein Rab-14 [K07881]
VPS39 (130573504): vam6/Vps39-like protein [K20183]
VPS41 (130576596): vacuolar protein sorting-associated protein 41 homolog isoform X1 [K20184]
RAB7A (130589087): ras-related protein Rab-7a [K07897; EC 3.6.5.2]
RAB7B (130585763): ras-related protein Rab-7b isoform X1 [K07898]
SLC66A1 (130584772): lysosomal amino acid transporter 1 homolog [K23678]
ARG2 (130574272): arginase-2, mitochondrial [K01476; EC 3.5.3.1]
ODC1 (130576102): ornithine decarboxylase isoform X1 [K01581; EC 4.1.1.17]
CH25H (130576362): cholesterol 25-hydroxylase [K10223; EC 1.14.99.38]
NR1H3 (130572845): oxysterols receptor LXR-alpha [K08536]
CPT1A (130576660): carnitine O-palmitoyltransferase 1, liver isoform [K08765; EC 2.3.1.21]
130577662: cytochrome b-c1 complex subunit Rieske, mitochondrial [K00411; EC 7.1.1.8]
SIRT1 (130580385): NAD-dependent protein deacetylase sirtuin-1 [K11411; EC 2.3.1.286]
PBX1 (130583565): pre-B-cell leukemia transcription factor 1 isoform X1 [K09355]
130586769: interleukin-10-like [K05443]
130587040: interleukin-10-like [K05443]
130585744: gastric triacylglycerol lipase-like [K01052; EC 3.1.1.13]
LIPA (130576361): lysosomal acid lipase/cholesteryl ester hydrolase [K01052; EC 3.1.1.13]
130576367: lysosomal acid lipase/cholesteryl ester hydrolase-like [K01052; EC 3.1.1.13]
PLA2G15 (130572723): phospholipase A2 group XV [K06129; EC 3.1.1.5]
PPARD (130582629): peroxisome proliferator-activated receptor delta isoform X1 [K04504]
SLC2A1 (130585901): solute carrier family 2, facilitated glucose transporter member 1 isoform X1 [K07299]
SLC16A1 (130584571): monocarboxylate transporter 1 [K08179]
SGK1 (130572604): serine/threonine-protein kinase Sgk1 isoform X1 [K13302; EC 2.7.11.1]
CD47 (130578094): leukocyte surface antigen CD47 isoform X1 [K06266]
CD24 (130589026): signal transducer CD24 [K06469]
PECAM1 (130575153): platelet endothelial cell adhesion molecule isoform X1 [K06471]
130573565: tyrosine-protein phosphatase non-receptor type substrate 1-like isoform X1 [K06551]
PTPN6 (130574784): tyrosine-protein phosphatase non-receptor type 6 isoform X1 [K05697; EC 3.1.3.48]
PTPN11 (130580510): tyrosine-protein phosphatase non-receptor type 11 [K07293; EC 3.1.3.48]

The pathway described above: Efferocytosis - Malurus melanocephalus (red-backed fairy wren)
KEGG pathway mmea04148
Class: Cellular Processes > Transport and catabolism
